A KEGG organism pathway
Organism: Candidatus Mycobacterium methanotrophicum (Prokaryotes > Bacteria > Actinomycetota > Mycobacterium)
The steps and any description are KEGG's general ones. This genome's genes are matched to them by orthology.
Only part of this genome's gene assignments is listed here.

## Reactions
  Doxifluridine (JP19/INN) => Fluorouracil (JP19/USP/INN). 5'-Deoxy-5-fluorouridine + Orthophosphate <=> 5-FU + 5-Deoxyribose-1-phosphate (R08222, EC 2.4.2.4). Catalysed by thymidine phosphorylase: M5I08_08745.
  5-Fluorodeoxyuridine diphosphate => 5-Fluorodeoxyuridine triphosphate. ATP + 5-Fluorodeoxyuridine diphosphate <=> ADP + 5-Fluorodeoxyuridine triphosphate (R11895, EC 2.7.4.6). Catalysed by nucleoside-diphosphate kinase: ndk (M5I08_11175).
  5-Fluorodeoxyuridine triphosphate => 5-Fluorodeoxyuridine monophosphate. 5-Fluorodeoxyuridine triphosphate + H2O <=> 5-Fluorodeoxyuridine monophosphate + Diphosphate (R11896, EC 3.6.1.23). Catalysed by dUTP diphosphatase: dut (M5I08_18315).
  5-Fluorouridine diphosphate => 5-Fluorouridine triphosphate. ATP + 5-Fluorouridine diphosphate <=> ADP + 5-Fluorouridine triphosphate (R11894, EC 2.7.4.6). Catalysed by nucleoside-diphosphate kinase: ndk.
  Fluorouracil (JP19/USP/INN) <=> Floxuridine (USP/INN). 5-FU + 2-Deoxy-D-ribose 1-phosphate <=> 5-Fluorodeoxyuridine + Orthophosphate (R08230, EC 2.4.2.4). Catalysed by thymidine phosphorylase: M5I08_08745.
  6-Methylmercaptopurine => 6-Methylthiopurine 5'-monophosphate ribonucleotide. 6-Methylmercaptopurine + 5-Phospho-alpha-D-ribose 1-diphosphate <=> 6-Methylthiopurine 5'-monophosphate ribonucleotide + Diphosphate (R08238, EC 2.4.2.8). Catalysed by hypoxanthine phosphoribosyltransferase: hpt (M5I08_21820).
  Mercaptopurine (INN) => 6-Thioinosine-5'-monophosphate. 6-Mercaptopurine + 5-Phospho-alpha-D-ribose 1-diphosphate <=> 6-Thioinosine-5'-monophosphate + Diphosphate (R08237, EC 2.4.2.8). Catalysed by hypoxanthine phosphoribosyltransferase: hpt.
  6-Thioxanthine 5'-monophosphate => 6-Thioguanosine monophosphate. 6-Thioxanthine 5'-monophosphate + ATP + L-Glutamine + H2O <=> 6-Thioguanosine monophosphate + AMP + Diphosphate + L-Glutamate (R08244, EC 6.3.5.2). Catalysed by GMP synthase (glutamine-hydrolysing): guaA (M5I08_08220).
  6-Mercaptopurine ribonucleoside triphosphate => 6-Thioinosine-5'-monophosphate. 6-Mercaptopurine ribonucleoside triphosphate + H2O <=> 6-Thioinosine-5'-monophosphate + Diphosphate (R08243, EC 3.6.1.66). Catalysed by XTP/dITP diphosphohydrolase: rdgB (M5I08_14385).
  Tioguanine (INN) => 6-Thioguanosine monophosphate. Thioguanine + 5-Phospho-alpha-D-ribose 1-diphosphate <=> 6-Thioguanosine monophosphate + Diphosphate (R08245, EC 2.4.2.8). Catalysed by hypoxanthine phosphoribosyltransferase: hpt.
  Isoniazid (JP19/USP/INN) => Isonicotinoyl radical. Isoniazid + Hydrogen peroxide <=> Isonicotinoyl radical + Diimine + 2 H2O (R11906, EC 1.11.1.21). Catalysed by catalase-peroxidase: katG (M5I08_16050).

Name of this pathway: Drug metabolism - other enzymes - Candidatus Mycobacterium methanotrophicum
KEGG pathway mmeh00983
Class: Metabolism > Xenobiotics biodegradation and metabolism
